C1QTNF5
Organism: Bos taurus

Receptors in cell-cell communication lists:
1. ADIPOR1: listed by ConnectomeDB2025; inferred from the human pair; PMID 21836066
2. MFRP: listed by ConnectomeDB2025; inferred from the human pair; PMID 21810984